Glycogen biosynthesis in Limimaricola pyoseonensis

Class: Glycan biosynthesis. Proteins placed by automatic annotation (unreviewed entries).

Member: glucose-1-phosphate adenylyltransferase (EC 2.7.7.27). Genes: glgC (SAMN04488567_0563, A0A1G6ZJR2)
  alpha-D-glucose 1-phosphate + ATP + H(+) = ADP-alpha-D-glucose + diphosphate [RHEA:12120]
Member: starch synthase (EC 2.4.1.21). Genes: glgA (SAMN04488567_0562, A0A1G6ZLN1)
  [(1->4)-alpha-D-glucosyl](n) + ADP-alpha-D-glucose = [(1->4)-alpha-D-glucosyl](n+1) + ADP + H(+) [RHEA:18189]
Other members. Genes: glgB (SAMN04488567_0192, A0A1G7KF23)
